serotonin and melatonin biosynthesis in Chlorella ohadii
Subsystem of Chlorella Ohadii GEM (fayazsoleymani/c_ohadii_GEM), a genome-scale metabolic model of Chlorella ohadii. It holds 4 reactions and 16 genes.

reaction | equation | compartment | EC | gene rule | PMID
RXN-14224: 2-Propyn-1-al:NAD+ oxidoreductase | prop-2-ynal + NAD+ + H2O -> propynoate + NADH + 2 H+ | cytoplasm | 1.2.1.3 | KAI7838277.1 or KAI7843054.1 or KAI7843680.1 or KAI7845087.1 | -
AMYGDALIN-BETA-GLUCOSIDASE-RXN: amygdalin hydrolase | (R)-amygdalin + H2O -> (R)-prunasin + Glucopyranose | cytoplasm | 3.2.1.117 | KAI7837513.1 or KAI7841512.1 or KAI7841916.1 or KAI7839664.1 or KAI7836464.1 or KAI7836814.1 | -
TRANSENOYLCOARED-RXN: trans-2-enoyl-CoA reductase | NADPH + H+ + TRANS-D2-ENOYL-COA -> NADP+ + Saturated-Fatty-Acyl-CoA | cytoplasm | 1.3.1.38 | KAI7836141.1 or KAI7836759.1 or KAI7836957.1 or KAI7843303.1 | -
RXN-14275: RXN-14275_endoplasmicReticulum | NAD+ + (R)-3-hydroxyoctanoyl-CoA -> H+ + NADH + 3-oxooctanoyl-CoA | endoplasmicReticulum | - | KAI7835999.1 or KAI7838795.1 | -